Exchange and demand reactions in Haemophilus ducreyi 35000HP
Subsystem of EMBL GEMs Haemophilus ducreyi 35000HP, a genome-scale metabolic model of Haemophilus ducreyi 35000HP. It holds 164 reactions.

Boundary reactions, extracellular space, both ways: (S)-Propane-1,2-diol; D-Glucose; H2O; H+; 2-Phosphoglycolate; L-Leucine; L-alanine-D-glutamate-meso-2,6-diaminoheptanedioate; 4-Hydroxyphenylacetaldehyde; L-Alanine; Chloride; L-alanine-D-glutamate-meso-2,6-diaminoheptanedioate-D-alanine; 5-Methylthio-D-ribose; L-Arabinose; 4-Aminobutanoate; Acetaldehyde; Acetate; Choline; N-Acetyl-D-mannosamine; Phosphate; Adenosine; Ammonium; Adenine; Agmatine; Aminoimidazole-riboside; L-Malate; D-Alanyl-D-alanine; L-Asparagine; L-Cysteine; D-Alanine; L-Glutamine; Glycine; L-Serine; L-Threonine; L-Arginine; Cys-Gly; N-Acetyl-D-glucosamine(anhydrous)N-Acetylmuramic acid; D Arabinose; Fe3+; Ornithine; L-Ascorbate; L-Aspartate; Potassium; L-Proline; Methanol; Butyrate (n-C4:0); Calcium; N,N'-diacetylchitobiose; Citrate; Magnesium; Mn2+; Co2+; Zinc; Succinate; Formate; Cold adapted KDO(2)-lipid (A); CO2; Cu2+; Cu+; O2; L-Glutamate; Cytidine; Deoxyadenosine; Deoxycytidine; Dodecanoate (n-C12:0); D-Lactate; Dimethyl sulfide; Dimethyl sulfoxide; Deoxyuridine; (enterobacterial common antigen)x4 core oligosaccharide lipid A; Phosphoethanolamine KDO(2)-lipid (A); Hexadecanoate (n-C16:0); Hexadecenoate (n-C16:1); Octadecanoate (n-C18:0); Octadecenoate (n-C18:1); Tetradecanoate (n-C14:0); Ethanolamine; Ethanol; H2; Formaldehyde; Fe2+; D-Fructose; Fumarate; D-Glucose 1-phosphate; Sn-Glycero-3-phosphocholine; Sn-Glycero-3-phosphoethanolamine; Glycerophosphoglycerol; Sn-Glycero-3-phospho-1-inositol; Glycerophosphoserine; Galactitol; D-Glucosamine; Reduced glutathione; D-Gluconate; D-Glucuronate; Glycerol 3-phosphate; D-Glyceraldehyde; Glycine betaine; Glycerol 2-phosphate; Glycolate; Glycerol; Hydrogen peroxide; Hydrogen sulfide; Protoheme; L-Histidine; Hexanoate (n-C6:0); L-Isoleucine; Indole; Myo-Inositol; KDO(2)-lipid IV(A); Lactose; L-alanine-L-glutamate; KDO(2)-lipid (A); L-Lactate; D-Mannose; L-Methionine; S-Methyl-L-methionine; Molybdate; Nitrous oxide; Nicotinate; NMN; Nitrite; Nitrate; Nitric oxide; Uridine; Phenylacetaldehyde; (R)-Pantothenate; Propanal; Propionate (n-C3:0); Phenylpropanoate; L-Prolinylglycine; O-Phospho-L-serine; Putrescine; Pyridoxamine; Pyruvate; Quinate; Sulfate; L-Tryptophan; L-Tyrosine; L-Valine; Spermidine; Urea; Sulfite; Sulfur; Sucrose; D-tartrate; Tetrathionate; Thiamin; Thymidine; Thymine; Trimethylamine; Trimethylamine N-oxide.
Boundary reactions, extracellular space, both ways: Trehalose; Thiosulfate; Tetradecenoate (n-C14:1); Tyramine; Uracil; Vanillin; Vanillate; Xanthine; Xanthosine.
Boundary reactions, cytosol, leaves the system: 2-Octaprenyl-6-hydroxyphenol; 5'-deoxyribose; Bis-molybdopterin guanine dinucleotide; 4-hydroxy-5-methyl-3(2H)-furanone; Lipoate (protein bound).